Pathway: Amino sugar and nucleotide sugar metabolism - Strigops habroptila (Kakapo)
KEGG pathway shab00520
Organism: Strigops habroptila (Kakapo) (Eukaryotes > Animals > Birds > Psittaciformes)
Genes are placed on KEGG's reference pathway by orthology. The organism may not use every step.
Class: Metabolism > Glycan biosynthesis and metabolism

UDP-GlcNAc biosynthesis, eukaryotes, Fru-6P => UDP-GlcNAc (module M00892, complete in this genome)
Step 1: D-Fructose 6-phosphate => D-Glucosamine 6-phosphate. L-Glutamine + D-Fructose 6-phosphate <=> L-Glutamate + D-Glucosamine 6-phosphate (R00768, EC 2.6.1.16). Catalysed by glutamine---fructose-6-phosphate transaminase (isomerizing): GFPT2 (115615623), GFPT1 (115618382).
Step 2: D-Glucosamine 6-phosphate => N-Acetyl-D-glucosamine 6-phosphate. Acetyl-CoA + D-Glucosamine 6-phosphate <=> CoA + N-Acetyl-D-glucosamine 6-phosphate (R02058, EC 2.3.1.4). Catalysed by glucosamine-phosphate N-acetyltransferase: GNPNAT1 (115607489).
Step 3: N-Acetyl-D-glucosamine 6-phosphate <=> N-Acetyl-alpha-D-glucosamine 1-phosphate (R08193, EC 5.4.2.3). Catalysed by phosphoacetylglucosamine mutase: PGM3 (115609281).
Step 4: N-Acetyl-alpha-D-glucosamine 1-phosphate => UDP-N-acetyl-alpha-D-glucosamine. UTP + N-Acetyl-alpha-D-glucosamine 1-phosphate <=> Diphosphate + UDP-N-acetyl-alpha-D-glucosamine (R00416, EC 2.7.7.23). Catalysed by UDP-N-acetylglucosamine/UDP-N-acetylgalactosamine diphosphorylase: UAP1 (115611824), UAP1L1 (115617099).

UDP-Glc biosynthesis, Glc => UDP-Glc (module M00549, complete in this genome)
Step 1: alpha-D-Glucose => alpha-D-Glucose 6-phosphate. ATP + alpha-D-Glucose <=> ADP + alpha-D-Glucose 6-phosphate (R01786, EC 2.7.1.1, 2.7.1.2). Catalysed by hexokinase: 115608335, 115608733, HK3 (115615583), 115618370; glucokinase: GCK (115618479).
Step 2: alpha-D-Glucose 6-phosphate <=> D-Glucose 1-phosphate. D-Glucose 1-phosphate <=> alpha-D-Glucose 6-phosphate (R00959, EC 5.4.2.2). Catalysed by phosphoglucomutase: PGM1 (115611394); phosphoglucomutase / phosphopentomutase: PGM2 (115610701).
Step 3: D-Glucose 1-phosphate <=> UDP-glucose. UTP + D-Glucose 1-phosphate <=> Diphosphate + UDP-glucose (R00289, EC 2.7.7.9). Catalysed by UTP--glucose-1-phosphate uridylyltransferase: UGP2 (115609218).

GDP-Man biosynthesis, Man => GDP-Man (module M01015, complete in this genome)
Step 1: D-Mannose => D-Mannose 6-phosphate. ATP + D-Mannose <=> ADP + D-Mannose 6-phosphate (R01326, EC 2.7.1.1). Catalysed by hexokinase: 115608335, 115608733, HK3, 115618370.
Step 2: D-Mannose 6-phosphate <=> D-Mannose 1-phosphate (R01818, EC 5.4.2.8). Catalysed by phosphomannomutase: PMM1 (115605030), PMM2 (115606017).
Step 3: D-Mannose 1-phosphate <=> GDP-mannose. GTP + D-Mannose 1-phosphate <=> Diphosphate + GDP-mannose (R00885, EC 2.7.7.13). Catalysed by mannose-1-phosphate guanylyltransferase: GMPPA (115608294), GMPPB (115614524).

UDP-Gal biosynthesis, Gal => UDP-Gal (module M00554, complete in this genome)
Step 1: alpha-D-Galactose => alpha-D-Galactose 1-phosphate. ATP + alpha-D-Galactose <=> ADP + alpha-D-Galactose 1-phosphate (R01092, EC 2.7.1.6). Catalysed by galactokinase: GALK1 (115616546).
Step 2: alpha-D-Galactose 1-phosphate <=> UDP-alpha-D-galactose. UDP-glucose + alpha-D-Galactose 1-phosphate <=> D-Glucose 1-phosphate + UDP-alpha-D-galactose (R00955, EC 2.7.7.12). Catalysed by UDPglucose--hexose-1-phosphate uridylyltransferase: GALT (115619522).

GDP-L-Fuc biosynthesis, L-Fuc => GDP-L-Fuc (module M01001, complete in this genome)
Step 1: L-Fucose => L-Fucose 1-phosphate. ATP + L-Fucose <=> ADP + L-Fucose 1-phosphate (R03161, EC 2.7.1.52). Catalysed by fucokinase: FCSK (115619585).
Step 2: L-Fucose 1-phosphate <=> GDP-L-fucose. GTP + L-Fucose 1-phosphate <=> Diphosphate + GDP-L-fucose (R01951, EC 2.7.7.30). Catalysed by fucose-1-phosphate guanylyltransferase: FPGT (115611964).

UDP-Xyl/L-Ara biosynthesis, UDP-Glc => UDP-Xyl => UDP-L-Ala (module M00997, partly present)
Step 1: UDP-glucose => UDP-glucuronate. UDP-glucose + H2O + 2 NAD+ <=> UDP-glucuronate + 2 NADH + 2 H+ (R00286, EC 1.1.1.22). Catalysed by UDPglucose 6-dehydrogenase: UGDH (115611059).
Step 2: UDP-glucuronate => UDP-D-xylose. UDP-glucuronate <=> UDP-D-xylose + CO2 (R01384, EC 4.1.1.35). Catalysed by UDP-glucuronate decarboxylase: UXS1 (115604016).
Step 3: UDP-D-xylose <=> UDP-L-arabinose. Reaction R01473. No gene is listed for this step.

Further reactions
* N-Acetyl-alpha-D-galactosamine 1-phosphate <=> UDP-N-acetyl-D-galactosamine. UTP + N-Acetyl-alpha-D-galactosamine 1-phosphate <=> Diphosphate + UDP-N-acetyl-D-galactosamine (R10183, EC 2.7.7.83). Catalysed by UDP-N-acetylglucosamine/UDP-N-acetylgalactosamine diphosphorylase: UAP1, UAP1L1.
* N-Acetyl-D-glucosamine => N-Acetyl-D-glucosamine 6-phosphate. ATP + N-Acetyl-D-glucosamine <=> ADP + N-Acetyl-D-glucosamine 6-phosphate (R01201, EC 2.7.1.59). Catalysed by N-acetylglucosamine kinase: NAGK (115610593).
* D-Fructose 6-phosphate <=> D-Mannose 6-phosphate. D-Mannose 6-phosphate <=> D-Fructose 6-phosphate (R00772, EC 5.3.1.8). Catalysed by mannose-6-phosphate isomerase: MPI (115613227).
* UDP-glucose <=> UDP-alpha-D-galactose (R00291, EC 5.1.3.2). Catalysed by UDP-glucose 4-epimerase: GALE (115616138).
* D-Glucosamine 6-phosphate => D-Fructose 6-phosphate. D-Glucosamine 6-phosphate + H2O <=> D-Fructose 6-phosphate + Ammonia (R00765, EC 3.5.99.6). Catalysed by glucosamine-6-phosphate deaminase: GNPDA2 (115610394), GNPDA1 (115615845).
* Chitin => N-Acetyl-D-glucosamine. Chitin + H2O <=> N-Acetyl-D-glucosamine + Chitin (R01206, EC 3.2.1.14). Catalysed by chitinase: 115602475.
* N-Acetyl-D-mannosamine => N-Acetyl-D-mannosamine 6-phosphate. ATP + N-Acetyl-D-mannosamine <=> ADP + N-Acetyl-D-mannosamine 6-phosphate (R02705, EC 2.7.1.60). Catalysed by bifunctional UDP-N-acetylglucosamine 2-epimerase / N-acetylmannosamine kinase: GNE (115601190).
* N-Acetyl-D-glucosamine 6-phosphate => D-Glucosamine 6-phosphate. N-Acetyl-D-glucosamine 6-phosphate + H2O <=> D-Glucosamine 6-phosphate + Acetate (R02059, EC 3.5.1.25). Catalysed by N-acetylglucosamine-6-phosphate deacetylase: AMDHD2 (115607206).
* D-Glucosamine => D-Glucosamine 6-phosphate. ATP + D-Glucosamine <=> ADP + D-Glucosamine 6-phosphate (R01961, EC 2.7.1.1). Catalysed by hexokinase: 115608335, 115608733, HK3, 115618370.
* Chitin => Chitobiose. Chitin + H2O <=> Chitobiose + Chitin (R02334, EC 3.2.1.14). Catalysed by chitinase: 115602475.
* Chitobiose => N-Acetyl-D-glucosamine. Chitobiose + H2O <=> 2 N-Acetyl-D-glucosamine (R00022, EC 3.2.1.52). Catalysed by hexosaminidase: HEXB (115600992), HEXA (115612422).
* alpha-D-Glucose 6-phosphate <=> beta-D-Fructose 6-phosphate (R02740, EC 5.3.1.9). Catalysed by glucose-6-phosphate isomerase: 115619243, GPI (115619747).
* alpha-D-Glucose 6-phosphate <=> D-Fructose 6-phosphate (R13199, EC 5.3.1.9). Catalysed by glucose-6-phosphate isomerase: 115619243, GPI.
* D-Fructose => D-Fructose 6-phosphate. ATP + D-Fructose <=> ADP + D-Fructose 6-phosphate (R00760, EC 2.7.1.1). Catalysed by hexokinase: 115608335, 115608733, HK3, 115618370.
* N-Acetyl-D-galactosamine => N-Acetyl-alpha-D-galactosamine 1-phosphate. N-Acetyl-D-galactosamine + ATP <=> N-Acetyl-alpha-D-galactosamine 1-phosphate + ADP (R08967, EC 2.7.1.157). Catalysed by N-acetylgalactosamine kinase: GALK2 (115613102).

Modules complete in this genome
* UDP-Glc biosynthesis, Glc => UDP-Glc (M00549)
* UDP-Gal biosynthesis, Gal => UDP-Gal (M00554)
* UDP-GlcNAc biosynthesis, eukaryotes, Fru-6P => UDP-GlcNAc (M00892)
* UDP-GlcNAc biosynthesis, GlcNAc => UDP-GlcNAc (M01003)
* GDP-Man biosynthesis, Man => GDP-Man (M01015)
* GDP-L-Fuc biosynthesis, L-Fuc => GDP-L-Fuc (M01001)
* GDP-Man biosynthesis, Fru-6P => GDP-Man (M01000)
